Fatty acid beta-oxidation in Pseudonocardia kunmingensis

Class: Lipid metabolism. Proteins placed by automatic annotation (unreviewed entries).

Member: enoyl-CoA hydratase (EC 4.2.1.17). Genes: FB558_0485 (A0A543DWL6)
  a (3S)-3-hydroxyacyl-CoA = a (2E)-enoyl-CoA + H2O [RHEA:16105]
  a 4-saturated-(3S)-3-hydroxyacyl-CoA = a (3E)-enoyl-CoA + H2O [RHEA:20724]
Member: 3-hydroxyacyl-CoA dehydrogenase (EC 1.1.1.35). Genes: FB558_6416 (A0A543DA10)
  a (3S)-3-hydroxyacyl-CoA + NAD(+) = a 3-oxoacyl-CoA + NADH + H(+) [RHEA:22432]
Other members. Genes: FB558_4518 (A0A543DRJ0)
